Organism: Marchantia polymorpha
Source: MapMan bin assignment (PLAZA 5.0)

Genes assigned to this bin (2):
- Mapoly0135s0041
- Mapoly0007s0277

MapMan bin: Protein biosynthesis > ribosome biogenesis > large ribosomal subunit (LSU) > LSU proteome > component RPP1
Identifier: 17.1.2.1.46
Parent bin: Protein biosynthesis > ribosome biogenesis > large ribosomal subunit (LSU) > LSU proteome
